Hedgehog signaling pathway - fly - Mirounga leonina (Southern elephant seal)
KEGG pathway mlx04341
Organism: Mirounga leonina (Southern elephant seal) (Eukaryotes > Animals > Mammals > Carnivora)
Genes are placed on KEGG's reference pathway by orthology. The organism may not use every step.
Class: Environmental Information Processing > Signal transduction

Interactions and regulation (reference wiring, genes placed by orthology):
* Key: -> activation, -| inhibition, => induced expression, =| repressed expression, --- binding, -+- dissociation, ..> indirect effect, -/- lost interaction, ... state change.
* PTCH1 -| SMO
* SMURF1/SMURF2 -> PTCH1
* STK36 -| SUFU
* GRK4/GRK6/GRK5 -> SMO (phosphorylation)
* PRKACA/PRKACB -> SMO (phosphorylation)
* CSNK1G1 group (CSNK1G1, CSNK1G2, CSNK1G3, 118006658 [CSNK1A], 118006792 [CSNK1A], 117998682 [CSNK1E]) -> SMO (phosphorylation)

Genes:
* GSK3B (118007057): glycogen synthase kinase-3 beta isoform X1 [K03083; EC 2.7.11.26]
* SKP1 (118016639): S-phase kinase-associated protein 1 [K03094]
* CUL1 (118021218): cullin-1 [K03347]
* FBXW11 (118016673): F-box/WD repeat-containing protein 11 isoform X1 [K03362]
* BTRC (118025164): F-box/WD repeat-containing protein 1A isoform X1 [K03362]
* RBX1 (117998640): E3 ubiquitin-protein ligase RBX1 isoform X1 [K03868; EC 2.3.2.32]
* CUL3 (118011991): cullin 3 [K03869]
* PRKACA (118005070): cAMP-dependent protein kinase catalytic subunit alpha [K04345; EC 2.7.11.11]
* PRKACB (118019227): cAMP-dependent protein kinase catalytic subunit beta isoform X1 [K04345; EC 2.7.11.11]
* BMP4 (118002167): bone morphogenetic protein 4 isoform X1 [K04662]
* SMURF1 (117999361): E3 ubiquitin-protein ligase SMURF1 isoform X1 [K04678; EC 2.3.2.26]
* SMURF2 (118024363): E3 ubiquitin-protein ligase SMURF2 isoform X1 [K04678; EC 2.3.2.26]
* PTCH1 (118023339): protein patched homolog 1 isoform X1 [K06225]
* SMO (118021069): smoothened [K06226]
* STK36 (118012036): serine/threonine-protein kinase 36 [K06228; EC 2.7.11.1]
* SUFU (118025570): suppressor of fused homolog isoform X1 [K06229]
* GRK4 (118010768): G protein-coupled receptor kinase 4 isoform X1 [K08291; EC 2.7.11.16]
* GRK6 (118017323): G protein-coupled receptor kinase 6 isoform X1 [K08291; EC 2.7.11.16]
* GRK5 (118027000): G protein-coupled receptor kinase 5 isoform X1 [K08291; EC 2.7.11.16]
* 118006658: casein kinase I isoform X1 [K08957; EC 2.7.11.1]
* 118006792: casein kinase I isoform X1 [K08957; EC 2.7.11.1]
* CSNK1G1 (118003164): casein kinase I isoform X1 [K08958; EC 2.7.11.1]
* CSNK1G2 (118004879): casein kinase I isoform X1 [K08958; EC 2.7.11.1]
* CSNK1G3 (118016575): casein kinase I isoform X1 [K08958; EC 2.7.11.1]
* 117998682: casein kinase I isoform X1 [K08960; EC 2.7.11.1]
* EN1 (118012535): homeobox protein engrailed-1 [K09319]
* EN2 (118026788): homeobox protein engrailed-2 [K09319]
* SPOPL (118012492): speckle-type POZ protein [K10523]
* SPOP (118024781): speckle-type POZ protein [K10523]
* HHAT (118014292): protein-cysteine N-palmitoyltransferase HHAT [K24678; EC 2.3.1.-]
* DISP1 (118012988): protein dispatched 1 [K24680]
